Selenocompound metabolism - Geosporobacter ferrireducens
KEGG pathway gfe00450
Organism: Geosporobacter ferrireducens (Prokaryotes > Bacteria > Clostridia > Geosporobacter)
The steps and any description are KEGG's general ones. This genome's genes are matched to them by orthology.
Class: Metabolism > Metabolism of other amino acids

Reactions
  L-Selenocysteine => L-Alanine + Hydrogen selenide. L-Selenocysteine + Reduced acceptor <=> Hydrogen selenide + L-Alanine + Acceptor (R03599, EC 4.4.1.16). Catalysed by cysteine desulfurase / selenocysteine lyase: Gferi_15370.
  Hydrogen selenide => Selenophosphoric acid. ATP + Hydrogen selenide + H2O <=> AMP + Selenophosphoric acid + Orthophosphate (R03595, EC 2.7.9.3). Catalysed by selenide, water dikinase: Gferi_26435.
  L-Seryl-tRNA(Sec) + Selenophosphoric acid => L-Selenocysteinyl-tRNA(Sec). L-Seryl-tRNA(Sec) + Selenophosphoric acid <=> L-Selenocysteinyl-tRNA(Sec) + Orthophosphate (R08219, EC 2.9.1.1). Catalysed by L-seryl-tRNA(Ser) seleniumtransferase: Gferi_26440.
  Selenate => Adenylyl selenate. ATP + Selenate <=> Diphosphate + Adenylyl selenate (R04929, EC 2.7.7.4). Catalysed by bifunctional enzyme CysN/CysC: Gferi_06085; sulfate adenylyltransferase subunit 2: Gferi_06090.
  L-Selenocysteine => L-Selenocystathionine. O-Phosphorylhomoserine + L-Selenocysteine <=> L-Selenocystathionine + Orthophosphate (R04944, EC 2.5.1.48). Catalysed by cystathionine gamma-synthase: Gferi_24990.
  L-Selenocystathionine => Selenohomocysteine. L-Selenocystathionine + H2O <=> Selenohomocysteine + Ammonia + Pyruvate (R04941, EC 4.4.1.13). Catalysed by cysteine-S-conjugate beta-lyase: Gferi_12455, Gferi_12755, Gferi_16070.
  Selenohomocysteine => L-Selenomethionine. Selenohomocysteine + 5-Methyltetrahydropteroyltri-L-glutamate <=> L-Selenomethionine + Tetrahydropteroyltri-L-glutamate (R09365, EC 2.1.1.13). Catalysed by 5-methyltetrahydrofolate--homocysteine methyltransferase: Gferi_08920.
  L-Selenomethionine => Methaneselenol. L-Selenomethionine + H2O <=> Methaneselenol + Ammonia + 2-Oxobutanoate (R04770, EC 4.4.1.11). Catalysed by methionine-gamma-lyase: Gferi_24685.
  L-Selenomethionine => Selenomethionyl-tRNA(Met). ATP + L-Selenomethionine + tRNA(Met) <=> AMP + Diphosphate + Selenomethionyl-tRNA(Met) (R04773, EC 6.1.1.10). Catalysed by methionyl-tRNA synthetase: Gferi_12120.
  L-Selenocysteine => L-Selenocystathionine. O-Succinyl-L-homoserine + L-Selenocysteine <=> L-Selenocystathionine + Succinate (R04946, EC 2.5.1.48). Catalysed by cystathionine gamma-synthase: Gferi_24990.
  Selenite => Hydrogen selenide. Hydrogen selenide + 3 NADP+ + 3 H2O <=> Selenite + 3 NADPH + 5 H+ (R03596, EC 1.8.1.9). Catalysed by thioredoxin reductase (NADPH): Gferi_07350, Gferi_18255, Gferi_24375.
  Methylselenic acid => Methaneselenol. 2 NADPH + 2 H+ + Methylselenic acid <=> 2 NADP+ + 2 H2O + Methaneselenol (R09372, EC 1.8.1.9). Catalysed by thioredoxin reductase (NADPH): Gferi_07350, Gferi_18255, Gferi_24375.

Compounds on the reference map, across all species
Protein; L-Alanine; Hydrogen selenide; Dimethyl selenide; Selenophosphoric acid; L-Selenomethionine; Selenomethionyl-tRNA(Met); Selenite; Adenylyl selenate; L-Selenocysteine; Se-Methyl-L-selenocysteine; Se-Methylselenomethionine; gamma-Glutamyl-Se-methylselenocysteine; Selenate; Selenohomocysteine; L-Selenocystathionine; Methaneselenol; L-Seryl-tRNA(Sec); L-Selenocysteinyl-tRNA(Sec); O-Phosphoseryl-tRNA(Sec); Selenodiglutathione; Glutathioselenol; Trimethylselenonium; 1-Methylseleno-N-acetyl-D-galactosamine; Methylselenic acid; Methylselenopyruvate; Methylselenocysteine Se-oxide
